EMBL GEMs Saccharomonospora glauca K62: Pentose and glucuronate interconversions
Organism: Saccharomonospora glauca K62
3 reactions and 2 genes.
The model file names no subsystems; reactions are grouped by the subsystem or pathway that their identifiers have in BiGG, VMH, KEGG or MetaCyc, so a group may be only a fragment of its pathway.

- H+ [extracellular space] + Ribitol [extracellular space] -> H+ [cytosol] + Ribitol [cytosol]. Ribitol transport in via proton symporter, encoded by WP_005466207.1.
- Nicotinamide adenine dinucleotide + Ribitol <-> H+ + Nicotinamide adenine dinucleotide - reduced + D-Ribulose in the cytosol. Ribitol dehydrogenase (EC 1.1.1.56), encoded by WP_005466936.1.
- ATP + D-Ribulose -> ADP + H+ + D-Ribulose 5-phosphate in the cytosol. RBK Dr (EC 2.7.1.16, 2.7.1.47), no gene assigned.

Genes: WP_005466936.1, WP_005466207.1